lutein biosynthesis

Organism: Manihot esculenta
Source: CassavaCyc table of unknown date (computationally predicted pathway/genome database)

Reactions in order:
1. δ-carotene => α-carotene (EC 5.5.1.19; RXN1F-148)
   no enzyme is linked to this step in the database
2. H+ + α-carotene + NADPH + dioxygen => zeinoxanthin + NADP+ + H2O (EC 1.14.99; RXN-5961)
   enzyme: "β-ring hydroxylase", encoded by Manes.09G183600
3. zeinoxanthin + a reduced [NADPH-hemoprotein reductase] + dioxygen => lutein + an oxidized [NADPH-hemoprotein reductase] + H2O (EC 1.14.14.158; RXN-5962)
   enzyme: "zeinoxanthin ε-monooxygenase", encoded by Manes.08G016300, Manes.09G075500

Genes (3): Manes.09G183600, Manes.08G016300, Manes.09G075500

Identifier: PWY-5947
Pathway class: C40 Carotenoid Biosynthesis
Part of: superpathway of carotenoid biosynthesis in plants
Evidence in the reference record: computational

Summary (from the reference record of this pathway):
General information: Carotenoids with cyclic ends are integral constituents of plants, algae and cyanobacteria photosynthetic reaction centers. Animals, including humans, cannot synthesize carotenoids, although they are an essential source of retinoids and vitamin A. These isoprenoids pigments are lipid-soluble and are involved in a variety of functions including: protection against photooxidative stress through energy-dissipation of excess light absorbed by the antenna pigments; light-harvest for photosynthesis; the prominent lutein, as well as zeaxanthin, are involved in the reduction of cataract and macular degeneration; others are exploited as coloring agents in flowers and fruits to attract pollinators (and in industry as food colorant) and agents of seed dispersal; finally they are precursors for the plant growth hormone abscisic acid and vitamin A (for a succinct review of the applications of carotenoids, see [PMID 15012246]). Carotenoids are C40 isoprenoids which consist of eight isoprene units and can be divided in two major groups: carotene and xanthophylls. Carotenes are linear or cyclized hydrocarbons such as lycopene, α-carotene and β-carotene. Xanthophylls are oxygenated derivatives (epoxy, keto or hydroxyl groups) of carotenes; for example: lutein, zeaxanthin. The carotenoid composition varies from species to species; the concentration and composition of xanthophylls are affected by light intensity and the accumulation of specific carotenoids in fruit and flower chromoplasts is a highly, developmentally regulated process [PMID 12232210, 8485401]. Important carotenoids variations are observed during fruit ripening (for review, see [PMID 10205893]). Higher plant chloroplasts typically accumulate lutein, β-carotene, violaxanthin and neoxanthin in the thylakoid membrane-bound photosystems [PMID 1885603]. β-Carotene is generally found in the reaction center where it plays a critical photoprotective role by quenching triplet chlorophyll and singlet oxygen, and can undergo rapid degradation during photooxidation. Adjacent to the reaction centers, in the core complex proteins, β-carotene and lutein can be found [PMID 1885603, 8444169]. Finally, the surrounding antenna complexes contain xanthophylls (lutein, violaxanthin and neoxanthin) [PMID 1885603, 8444169]. In the chromoplasts of ripening fruits and flower petals, and in the chloroplasts of senescing leaves, the carotenoids are found in membranes or in oil bodies or other structures within the stroma. This pathway: Lutein is a xanthophyll carotenoid abundant in green leafy vegetables such as spinach and kale, but also found in other organisms. Lutein is used as an antioxidant and for blue light absorption. In some fruits and flowers, such as marigolds lutein is covalently bound to one or more fatty acids. In animals lutein is found in egg yolks, fats and the corpus luteum (endocrine structure in mammals, involved in the production of the progestogens during pregnancy). It is also found in a concentrated area of the macula, a small area of the retina responsible for central vision. Lutein is produced from δ-carotene in three steps via α-carotene and zeinoxanthin.
